Organism: Candidatus Desulfovibrio trichonymphae. Proteins placed by automatic annotation (unreviewed entries).

Sub-pathway: malonyl-CoA from acetyl-CoA
Step 1 of 1: acetyl-CoA carboxytransferase (EC 2.1.3.15). Genes: accAD (RSDT_0693, A0A1J1DU38)
  N(6)-carboxybiotinyl-L-lysyl-[protein] + acetyl-CoA = N(6)-biotinyl-L-lysyl-[protein] + malonyl-CoA [RHEA:54728]

Pathway: malonyl-CoA biosynthesis (lipid metabolism) in Candidatus Desulfovibrio trichonymphae.
